# Polycomb repressive complex - Candida albicans
KEGG pathway cal03083
Organism: Candida albicans (Eukaryotes > Fungi > Ascomycetes > Pichiomycetes)
Derived from the reference map by orthology, which does not show that the pathway is active here.
Class: Genetic Information Processing > Chromosome

## Genes
* CaO19.3581 (CAALFM_C205510CA): hypothetical protein [K10752]
* HAT2 (CAALFM_C604540CA): Hat2p [K10752]
* UME1 (CAALFM_C703960CA): Ume1p [K10752]
* UBC4 (CAALFM_CR09970WA): E2 ubiquitin-conjugating protein [K06689; EC 2.3.2.23]
* CaO19.3281 (CAALFM_CR00750CA): [Histone H3]-lysine-36 demethylase [K10276; EC 1.14.11.27]
* SKP1 (CAALFM_C107410CA): SCF ubiquitin ligase subunit [K03094]
* CaO19.1777 (CAALFM_C210050WA): ubiquitin-specific protease [K11838; EC 3.4.19.12]
* CKB1 (CAALFM_C200300CA): casein kinase 2 regulatory subunit [K03115]
* CKB2 (CAALFM_C502760WA): casein kinase 2 regulatory subunit [K03115]
* CaO19.384 (CAALFM_C108390CA): hypothetical protein [K11805]
* CaO19.379 (CAALFM_CR03940WA): hypothetical protein [K14827]
* SWD3 (CAALFM_C602170CA): Swd3p [K14963]
* RPD31 (CAALFM_C307000WA): histone deacetylase [K06067; EC 3.5.1.98]
* RPD3 (CAALFM_CR02760CA): Rpd3p [K06067; EC 3.5.1.98]
